Chlorocyclohexane and chlorobenzene degradation - Planococcus liqunii
KEGG pathway pliq00361
Organism: Planococcus liqunii (Prokaryotes > Bacteria > Bacilli > Planococcus)
Projected from a reference pathway through KEGG orthologs, so not all of it need apply to this organism.
Only part of this genome's gene assignments is listed here.
Class: Metabolism > Xenobiotics biodegradation and metabolism

[Reactions]
* Chloroacetic acid => Glycolate. Chloroacetic acid + H2O <=> Glycolate + Hydrochloric acid (R05287, EC 3.8.1.2, 3.8.1.3). Catalysed by 2-haloacid dehalogenase: QWY22_11305; haloacetate dehalogenase: QWY22_17535.
* 3-Chlorocatechol => 3-Chloro-2-hydroxymuconic semialdehyde. 3-Chlorocatechol + Oxygen <=> 3-Chloro-2-hydroxymuconic semialdehyde (R07827, EC 1.13.11.39). Catalysed by biphenyl-2,3-diol 1,2-dioxygenase: QWY22_10485.
* 4-Chlorocatechol => 3-Chloro-cis,cis-muconate. 4-Chlorocatechol + Oxygen <=> 3-Chloro-cis,cis-muconate (R04258, EC 1.13.11.1). Catalysed by catechol 1,2-dioxygenase: QWY22_18550.
* 3-Chloro-cis,cis-muconate => Protoanemonin. 3-Chloro-cis,cis-muconate <=> Protoanemonin + Hydrochloric acid + CO2 (R05390, EC 5.5.1.1). Catalysed by muconate cycloisomerase: QWY22_18575.
* 4-Chlorocatechol => 5-Chloro-2-hydroxymuconic semialdehyde. 4-Chlorocatechol + Oxygen <=> 5-Chloro-2-hydroxymuconic semialdehyde (R05406, EC 1.13.11.2). Catalysed by catechol 2,3-dioxygenase: QWY22_02135.
* Tetrachlorocatechol => Tetrachloro-cis,cis-muconate. Tetrachlorocatechol + Oxygen <=> Tetrachloro-cis,cis-muconate (R09134, EC 1.13.11.1). Catalysed by catechol 1,2-dioxygenase: QWY22_18550.
